A KEGG organism pathway
Organism: Xanthomonas campestris pv. campestris ATCC 33913 (Prokaryotes > Bacteria > other Gammaproteobacteria > Xanthomonas)
Derived from the reference map by orthology, which does not show that the pathway is active here.

## Reaction sequence 1
1) Sulfate <=> Adenylyl sulfate. ATP + Sulfate <=> Diphosphate + Adenylyl sulfate (R00529, EC 2.7.7.4). Catalysed by bifunctional enzyme CysN/CysC: nodQ (XCC3171); sulfate adenylyltransferase subunit 2: cysD (XCC3172).
2) Adenylyl sulfate => 3'-Phosphoadenylyl sulfate. ATP + Adenylyl sulfate <=> ADP + 3'-Phosphoadenylyl sulfate (R00509, EC 2.7.1.25). Catalysed by bifunctional enzyme CysN/CysC: nodQ.
3) 3'-Phosphoadenylyl sulfate => Sulfite. Thioredoxin + 3'-Phosphoadenylyl sulfate <=> Thioredoxin disulfide + Sulfite + Adenosine 3',5'-bisphosphate (R02021, EC 1.8.4.8). Catalysed by phosphoadenosine phosphosulfate reductase: cysH (XCC3175).
4) Sulfite <=> Hydrogen sulfide. Hydrogen sulfide + 3 NADP+ + 3 H2O <=> Sulfite + 3 NADPH + 3 H+ (R00858, EC 1.8.1.2). Catalysed by sulfite reductase (NADPH) flavoprotein alpha-component: XCC2779, cysJ (XCC3173), piuB (XCC3955); sulfite reductase (NADPH) hemoprotein beta-component: cysI (XCC3174).

## Further reactions
  3-(Methylthio)propanoyl-CoA => 3-(Methylthio)acryloyl-CoA. 3-(Methylthio)propanoyl-CoA + Acceptor <=> 3-(Methylthio)acryloyl-CoA + Reduced acceptor (R11130, EC 1.3.99.41). Catalysed by 3-(methylsulfanyl)propanoyl-CoA dehydrogenase: XCC2432.
  O-Acetyl-L-serine + Hydrogen sulfide => L-Cysteine. O-Acetyl-L-serine + Hydrogen sulfide <=> L-Cysteine + Acetate (R00897, EC 2.5.1.47). Catalysed by cysteine synthase: cysM (XCC0578), cysK (XCC3182).
  3'-Phosphoadenylyl sulfate => Adenylyl sulfate. 3'-Phosphoadenylyl sulfate + H2O <=> Adenylyl sulfate + Orthophosphate (R00508, EC 3.1.3.7). Catalysed by 3'(2'), 5'-bisphosphate nucleotidase: cysQ (XCC2882).
  O-Succinyl-L-homoserine + Hydrogen sulfide => Succinate + L-Homocysteine. O-Succinyl-L-homoserine + Hydrogen sulfide <=> L-Homocysteine + Succinate (R01288, EC 2.5.1.48). Catalysed by cystathionine gamma-synthase: metB (XCC2856).
  Thiosulfate => Sulfite. Thiosulfate + Cyanide ion <=> Sulfite + Thiocyanate (R01931, EC 2.8.1.1). Catalysed by thiosulfate/3-mercaptopyruvate sulfurtransferase: sseA (XCC1537).
  L-Homoserine => O-Succinyl-L-homoserine. Succinyl-CoA + L-Homoserine <=> CoA + O-Succinyl-L-homoserine (R01777, EC 2.3.1.46). Catalysed by homoserine O-acetyltransferase/O-succinyltransferase: met (XCC2228), metA (XCC2857).
  Alkanesulfonate => Sulfite. Alkanesulfonate + Reduced FMN + Oxygen <=> Aldehyde + FMN + Sulfite + H2O (R07210, EC 1.14.14.5). Catalysed by FMN reductase: sflA (XCC0316).
  Methanesulfonic acid => Sulfite. Methanesulfonic acid + Reduced FMN + Oxygen <=> FMN + Sulfite + H2O + Formaldehyde (R10206, EC 1.14.14.34, 1.14.14.5). Catalysed by FMN reductase: sflA.

## Other genes on the map
  sbp (XCC0940): ABC transporter sulfate binding protein [K23163]
  cysU (XCC0941): ABC transporter sulfate permease [K02046]
  cysW (XCC0942): ABC transporter sulfate permease [K02047]
  cysA (XCC0943): sulfate ABC transporter ATP-binding protein [K02045; EC 7.3.2.3]
  XCC0774: ABC transporter substrate binding protein [K15553]
  nrtB (XCC0772): permease [K15554]
  nrtCD (XCC0773): ABC transporter ATP-binding component [K15555; EC 7.6.2.14]

## Compounds on the reference map, across all species
Acetate; Succinate; 3'-Phosphoadenylyl sulfate; Adenosine 3',5'-bisphosphate; Sulfate; L-Serine; Acetaldehyde; Sulfur; Sulfite; L-Cysteine; L-Homocysteine; Adenylyl sulfate; Taurine; L-Homoserine; Hydrogen sulfide; Thiosulfate; Methanethiol; Dimethyl sulfide; O-Acetyl-L-serine; O-Succinyl-L-homoserine; Trithionate; Tetrathionate; 2-(Methylthio)ethanesulfonate; S,S-Dimethyl-beta-propiothetin; 3-(Methylthio)propanoate; Dimethyl sulfone; Dimethyl sulfoxide; Methanesulfonic acid; Alkanesulfonate; S-Sulfanylglutathione; Polysulfide; 3-(Methylthio)propanoyl-CoA; 3-(Methylthio)acryloyl-CoA; Protein-trisulfide

The pathway described above: Sulfur metabolism - Xanthomonas campestris pv. campestris ATCC 33913
KEGG pathway xcc00920
Class: Metabolism > Energy metabolism

Sulfur is an essential element for life and the metabolism of organic sulfur compounds plays an important role in the global sulfur cycle. Sulfur occurs in various oxidation states ranging from +6 in sulfate to -2 in sulfide (H2S). Sulfate reduction can occur in both an energy consuming assimilatory pathway and an energy producing dissimilatory pathway. The assimilatory pathway, which is found in a wide range of organisms, produces reduced sulfur compounds for the biosynthesis of S-containing amino acids and does not lead to direct excretion of sulfide. In the dissimilatory pathway, which is restricted to obligatory anaerobic bacterial and archaeal lineages, sulfate (or sulfur) is the terminal electron acceptor of the respiratory chain producing large quantities of inorganic sulfide. Both pathways start from the activation of sulfate by reaction with ATP to form adenylyl sulfate (APS). In the assimilatory pathway APS is converted to 3'-phosphoadenylyl sulfate (PAPS) and then reduced to sulfite, and sulfite is further reduced to sulfide by the assimilatory sulfite reductase. In the dissimilatory pathway APS is directly reduced to sulfite, and sulfite is further reduced to sulfide by the dissimilatory sulfite reductase. The capacity for oxidation of sulfur is quite widespread among bacteria and archaea, comprising phototrophs and chemolithoautotrophs. The SOX (sulfur-oxidation) system is a well-known sulfur oxidation pathway and is found in both photosynthetic and non-photosynthetic sulfur-oxidizing bacteria. Green sulfur bacteria and purple sulfur bacteria carry out anoxygenic photosynthesis with reduced sulfur compounds such as sulfide and elemental sulfur, as well as thiosulfate (in some species with the SOX system), as the electron donor for photoautotrophic growth. In some chemolithoautotrophic sulfur oxidizers (such as Thiobacillus denitrificans), it has been suggested that dissimilatory sulfur reduction enzymes operate in the reverse direction, forming a sulfur oxidation pathway from sulfite to APS and then to sulfate.

## Modules complete in this genome
  Assimilatory sulfate reduction, sulfate => H2S (M00176)

## Related pathways
  Glycine, serine and threonine metabolism; Cysteine and methionine metabolism; Methane metabolism; Other carbon fixation pathways
